One subsystem of 2609963.3 (emmamglass/ProbioticsAndWomensHealth), a genome-scale metabolic model of Haemophilus seminalis: 9 reactions and 12 genes.
The model file names no subsystems; reactions are grouped by the subsystem or pathway that their identifiers have in BiGG, VMH, KEGG or MetaCyc, so a group may be only a fragment of its pathway.
The model names genes by KEGG entries, such as mst:Msp_1303. These are probably homologs, not this organism's own genes.

1. Hydrogen:Coenzyme F420 Oxidoreductase, EC 1.12.98.1
   Coenzyme F420 + H2 + H+ <=> Reduced coenzyme F420  (cytosol)
   Genes: mst:Msp_1303 or mett:CIT01_04670

2. rxn07849, EC 1.2.99.5
   Formylmethanofuran + H2O <=> Methanofuran + Formate  (cytosol)
   Genes: dtu:Dtur_0248

3. Formate dehydrogenase (NADP+), EC 1.17.1.10, 1.2.1.43
   NADP + Formate => NADPH + CO2  (cytosol)
   Genes: dal:Dalk_2596 or chy:CHY_0733

4. L-glutamate:coenzyme gamma-F420-2 (ADP-forming), EC 6.3.2.32
   ATP + L-Glutamate + Coenzyme F420 => 5-O-({[(2S)-1-{[(1S)-1-carboxylato-4-{[(1S)-1-carboxylato-4-{[(1S)-1,3-dicarboxylatopropyl]amino}-4-oxobutyl]amino}-4-oxobutyl]amino}-1-oxopropan-2-yl]oxy}phosphinato)-1-deoxy-1-(8-hydroxy-2,4-dioxo-2H-pyrimido[4,5-b]quinolin-3-id-10(4H)-yl)-D-ribitol + ADP + Phosphate + H+  (cytosol)
   Genes: proc:Ptc2401_00937

5. 5,10-methylenetetrahydromethanopterin:glycine hydroxymethyltransferase, EC 2.1.2.-, 2.1.2.1
   H4MPT + L-Serine <=> 5,10-Methylenetetrahydromethanopterin + H2O + Glycine  (cytosol)
   Genes: hiq:CGSHiGG_07995

6. carbon-monoxide,water:ferredoxin oxidoreductase, EC 1.2.7.4
   CO2 + 3 H+ + Reducedferredoxin <=> CO + H2O + Oxidizedferredoxin  (cytosol)
   Genes: dca:Desca_0348

7. Fructose-Bisphosphate Aldolase, Putative, EC 4.1.2.13
   Glycerone-phosphate + Glyceraldehyde3-phosphate <=> D-fructose-1,6-bisphosphate  (cytosol)
   Genes: hay:C3V42_04845

8. Phosphofructokinase, EC 2.7.1.11
   ATP + D-fructose-6-phosphate <=> D-fructose-1,6-bisphosphate + ADP + H+  (cytosol)
   Genes: hay:C3V42_06525

9. Fructose-1,6-Bisphosphatase, Putative / D-Fructose-1,6-Bisphosphate 1-Phosphohydrolase, Putative / Fbpase, Putative, EC 3.1.3.11
   H2O + D-fructose-1,6-bisphosphate <=> Phosphate + D-fructose-6-phosphate  (cytosol)
   Genes: hhz:NCTC10839_01226 or hay:C3V42_03950

Genes: mst:Msp_1303, mett:CIT01_04670, dtu:Dtur_0248, proc:Ptc2401_00937, hay:C3V42_06525, hhz:NCTC10839_01226, hay:C3V42_03950, dal:Dalk_2596, chy:CHY_0733, hiq:CGSHiGG_07995, dca:Desca_0348, hay:C3V42_04845

Subsystem: Methane metabolism